Pathway: C5-Branched dibasic acid metabolism - Rathayibacter tritici
KEGG pathway rtn00660
Organism: Rathayibacter tritici (Prokaryotes > Bacteria > Actinomycetota > Rathayibacter)
Genes are placed on KEGG's reference pathway by orthology. The organism may not use every step.
Only part of this genome's gene assignments is listed here.
Class: Metabolism > Carbohydrate metabolism

Isoleucine biosynthesis, pyruvate => 2-oxobutanoate (module M00535, partly present):
1. Pyruvate => (R)-2-Methylmalate. Reaction R07399.
2. (R)-2-Methylmalate <=> 2-Methylmaleate. (R)-2-Methylmalate <=> 2-Methylmaleate + H2O (R03896, EC 4.2.1.35). Catalysed by 3-isopropylmalate/(R)-2-methylmalate dehydratase large subunit: A6122_0635, A6122_1657; 3-isopropylmalate/(R)-2-methylmalate dehydratase small subunit: A6122_0634, A6122_1656.
3. 2-Methylmaleate <=> D-erythro-3-Methylmalate. 2-Methylmaleate + H2O <=> D-erythro-3-Methylmalate (R03898, EC 4.2.1.35). Catalysed by 3-isopropylmalate/(R)-2-methylmalate dehydratase large subunit: A6122_0635, A6122_1657; 3-isopropylmalate/(R)-2-methylmalate dehydratase small subunit: A6122_0634, A6122_1656.
4. D-erythro-3-Methylmalate <=> 2-Oxobutanoate. 2-Oxobutanoate + CO2 + NADH + H+ <=> D-erythro-3-Methylmalate + NAD+ (R00994, EC 1.1.1.85). Catalysed by 3-isopropylmalate dehydrogenase: A6122_0930.

Further reactions:
* Pyruvate => (S)-2-Acetolactate. (S)-2-Acetolactate + CO2 <=> 2 Pyruvate (R00226, EC 2.2.1.6). Catalysed by acetolactate synthase I/II/III large subunit: A6122_0910, A6122_2780; acetolactate synthase I/III small subunit: A6122_0911.
* Itaconate <=> Itaconyl-CoA. ATP + Itaconate + CoA <=> ADP + Orthophosphate + Itaconyl-CoA (R02404, EC 6.2.1.5). Catalysed by succinyl-CoA synthetase alpha subunit: A6122_0670; succinyl-CoA synthetase beta subunit: A6122_0669.
